Myo-inositol degradation into D-glucuronate in Gelatoporia subvermispora B

Class: Polyol metabolism. Proteins placed by automatic annotation (unreviewed entries).

Sub-pathway: D-glucuronate from myo-inositol
Step 1 of 1: inositol oxygenase (EC 1.13.99.1). Genes: CERSUDRAFT_118847 (M2Q5V9)
  myo-inositol + O2 = D-glucuronate + H2O + H(+) [RHEA:23696]
